A KEGG organism pathway
Organism: Janthinobacterium aestuarii (Prokaryotes > Bacteria > Betaproteobacteria > Janthinobacterium)
The steps and any description are KEGG's general ones. This genome's genes are matched to them by orthology.
Only part of this genome's gene assignments is listed here.

[Genes]
metH (OPV09_05095): 5-methyltetrahydrofolate--homocysteine methyltransferase [K00548; EC 2.1.1.13]
OPV09_17950: thymidylate synthase [K00560; EC 2.1.1.45]
glyA (OPV09_09290): glycine hydroxymethyltransferase [K00600; EC 2.1.2.1]

This pathway is Folate transport and metabolism - Janthinobacterium aestuarii.
KEGG pathway jae04981
Class: Organismal Systems > Digestive system
